A KEGG organism pathway
Organism: Mycobacterium paragordonae (Prokaryotes > Bacteria > Actinomycetota > Mycobacterium)
Genes are placed on KEGG's reference pathway by orthology. The organism may not use every step.

Reactions:
- Obtusifoliol => 4alpha-Methyl-5alpha-ergosta-8,14,24(28)-trien-3beta-ol. Obtusifoliol + 3 [Reduced NADPH---hemoprotein reductase] + 3 Oxygen <=> 4alpha-Methyl-5alpha-ergosta-8,14,24(28)-trien-3beta-ol + Formate + 3 [Oxidized NADPH---hemoprotein reductase] + 4 H2O (R05731, EC 1.14.14.154). Catalysed by sterol 14alpha-demethylase: C0J29_26970.
- Lanosterol => 4,4-Dimethyl-5alpha-cholesta-8,14,24-trien-3beta-ol. Lanosterol + 3 [Reduced NADPH---hemoprotein reductase] + 3 Oxygen <=> 4,4-Dimethyl-5alpha-cholesta-8,14,24-trien-3beta-ol + Formate + 3 [Oxidized NADPH---hemoprotein reductase] + 4 H2O (R05640, EC 1.14.14.154). Catalysed by sterol 14alpha-demethylase: C0J29_26970.
- Lanosterol => 4,4-Dimethyl-5alpha-cholesta-8,14,24-trien-3beta-ol. Lanosterol + 6 Reduced ferredoxin + 6 H+ + 3 Oxygen <=> 4,4-Dimethyl-5alpha-cholesta-8,14,24-trien-3beta-ol + Formate + 6 Oxidized ferredoxin + 4 H2O (R12323, EC 1.14.15.36). Catalysed by sterol 14alpha-demethylase: C0J29_26970.

Name of this pathway: Steroid biosynthesis - Mycobacterium paragordonae
KEGG pathway mpag00100
Class: Metabolism > Lipid metabolism
